Organism: Salvia bowleyana
Source: MapMan bin assignment (PLAZA 5.0)

Genes assigned to this bin (5):
SalBow1G2355, SalBow1G4503, SalBow3G1053, SalBow5G1557, SalBow6G2864

MapMan bin: Carbohydrate metabolism > sucrose metabolism > degradation > invertase activities > acid beta-fructofuranosidase (CWIN)
Identifier: 3.1.4.1.1
Parent bin: Carbohydrate metabolism > sucrose metabolism > degradation > invertase activities
